27 > 14 > 6 > 6
Solanum tuberosum, MapMan bin assignment (Mercator4 v7, UniTato)

Identifier: 27.14.6.6
Parent bin: 27 > 14 > 6

Genes assigned to this bin (9):
- LOC102603260 (serine/threonine-protein kinase HT1-like)
- LOC102603599 (serine/threonine-protein kinase HT1-like)
- Soltu.DM.05G015520
- Soltu.DM.07G013520
- Soltu.DM.07G013660
- Soltu.DM.12G026410
- Soltu.DM.12G026440
- Soltu.DM.12G026470
- Sotub12g008650
